Pathway: Propanoate metabolism - Sphingorhabdus lacus
KEGG pathway slaa00640
Organism: Sphingorhabdus lacus (Prokaryotes > Bacteria > Alphaproteobacteria > Sphingorhabdus)
Derived from the reference map by orthology, which does not show that the pathway is active here.
Only part of this genome's gene assignments is listed here.
Class: Metabolism > Carbohydrate metabolism

[Propanoyl-CoA metabolism, propanoyl-CoA => succinyl-CoA (module M00741, complete in this genome)]
1) Propanoyl-CoA => (S)-Methylmalonyl-CoA. ATP + Propanoyl-CoA + HCO3- <=> ADP + Orthophosphate + (S)-Methylmalonyl-CoA (R01859, EC 6.4.1.3). Catalysed by propionyl-CoA carboxylase alpha subunit: EUU25_03945; propionyl-CoA carboxylase beta subunit: EUU25_03980.
2) (S)-Methylmalonyl-CoA <=> (R)-Methylmalonyl-CoA. (R)-Methylmalonyl-CoA <=> (S)-Methylmalonyl-CoA (R02765, EC 5.1.99.1). Catalysed by methylmalonyl-CoA/ethylmalonyl-CoA epimerase: mce (EUU25_03970).
3) (R)-Methylmalonyl-CoA <=> Succinyl-CoA (R00833, EC 5.4.99.2). Catalysed by methylmalonyl-CoA mutase: EUU25_03960.

[Further reactions]
- Propenoyl-CoA <=> 3-Hydroxypropionyl-CoA. 3-Hydroxypropionyl-CoA <=> Propenoyl-CoA + H2O (R03045, EC 4.2.1.17). Catalysed by enoyl-CoA hydratase: EUU25_01235; 3-hydroxyacyl-CoA dehydrogenase / enoyl-CoA hydratase / 3-hydroxybutyryl-CoA epimerase: EUU25_02525.
- 3-Oxopropanoate => Acetyl-CoA. 3-Oxopropanoate + CoA + NAD+ <=> Acetyl-CoA + CO2 + NADH + H+ (R00705, EC 1.2.1.18, 1.2.1.27). Catalysed by malonate-semialdehyde dehydrogenase (acetylating) / methylmalonate-semialdehyde dehydrogenase: EUU25_16155.
- 3-Oxopropanoate => Acetyl-CoA. 3-Oxopropanoate + CoA + NADP+ <=> Acetyl-CoA + CO2 + NADPH + H+ (R00706, EC 1.2.1.18). Catalysed by malonate-semialdehyde dehydrogenase (acetylating) / methylmalonate-semialdehyde dehydrogenase: EUU25_16155.
- (Z)-But-2-ene-1,2,3-tricarboxylate <=> (2S,3R)-3-Hydroxybutane-1,2,3-tricarboxylate. (2S,3R)-3-Hydroxybutane-1,2,3-tricarboxylate <=> (Z)-But-2-ene-1,2,3-tricarboxylate + H2O (R04425, EC 4.2.1.99). Catalysed by aconitate hydratase A / 2-methylisocitrate dehydratase: acnA (EUU25_02775).
- (2S,3R)-3-Hydroxybutane-1,2,3-tricarboxylate <=> Succinate. (2S,3R)-3-Hydroxybutane-1,2,3-tricarboxylate <=> Pyruvate + Succinate (R00409, EC 4.1.3.30). Catalysed by isocitrate/methylisocitrate lyase: EUU25_04690.
- Propanoyl-CoA <=> Propionyladenylate. Propionyladenylate + CoA <=> AMP + Propanoyl-CoA (R00926, EC 6.2.1.1). Catalysed by acetyl-CoA synthetase: acs (EUU25_02510).
- Propionyladenylate <=> Propanoate. ATP + Propanoate <=> Diphosphate + Propionyladenylate (R01354, EC 6.2.1.1). Catalysed by acetyl-CoA synthetase: acs.
- Thiamin diphosphate + 2-Oxobutanoate => 2-(alpha-Hydroxypropyl)thiamine diphosphate. 2-Oxobutanoate + Thiamin diphosphate <=> 2-(alpha-Hydroxypropyl)thiamine diphosphate + CO2 (R10996, EC 1.2.4.4). Catalysed by 2-oxoisovalerate dehydrogenase E1 component subunit alpha: EUU25_04460; 2-oxoisovalerate dehydrogenase E1 component subunit beta: EUU25_04455; 2-oxoisovalerate dehydrogenase E1 component: EUU25_02540.
- 2-(alpha-Hydroxypropyl)thiamine diphosphate + Enzyme N6-(lipoyl)lysine <=> Enzyme N6-(S-propyldihydrolipoyl)lysine + Thiamin diphosphate (R10997, EC 1.2.4.4). Catalysed by 2-oxoisovalerate dehydrogenase E1 component subunit alpha: EUU25_04460; 2-oxoisovalerate dehydrogenase E1 component subunit beta: EUU25_04455; 2-oxoisovalerate dehydrogenase E1 component: EUU25_02540.
- Enzyme N6-(S-propyldihydrolipoyl)lysine => Enzyme N6-(dihydrolipoyl)lysine + Propanoyl-CoA. Propanoyl-CoA + Enzyme N6-(dihydrolipoyl)lysine <=> CoA + Enzyme N6-(S-propyldihydrolipoyl)lysine (R10998, EC 2.3.1.168). Catalysed by 2-oxoisovalerate dehydrogenase E2 component (dihydrolipoyl transacylase): EUU25_04450.
- Enzyme N6-(dihydrolipoyl)lysine => Enzyme N6-(lipoyl)lysine. Enzyme N6-(dihydrolipoyl)lysine + NAD+ <=> Enzyme N6-(lipoyl)lysine + NADH + H+ (R07618, EC 1.8.1.4). Catalysed by dihydrolipoyl dehydrogenase: lpdA (EUU25_03880), lpdA (EUU25_12510).
- 3-Oxopropanoate <=> beta-Alanine. L-Alanine + 3-Oxopropanoate <=> Pyruvate + beta-Alanine (R00907, EC 2.6.1.18). Catalysed by beta-alanine--pyruvate transaminase: EUU25_02365.
- Acetyl-CoA => Malonyl-CoA. ATP + Acetyl-CoA + HCO3- <=> ADP + Orthophosphate + Malonyl-CoA (R00742, EC 6.4.1.2). Catalysed by acetyl-CoA carboxylase, biotin carboxylase subunit: accC (EUU25_15080); acetyl-CoA carboxylase carboxyl transferase subunit alpha: EUU25_07655; acetyl-CoA carboxylase carboxyl transferase subunit beta: EUU25_03535; acetyl-CoA carboxylase biotin carboxyl carrier protein: accB (EUU25_15085).
- (S)-Methylmalonate semialdehyde => Propanoyl-CoA. (S)-Methylmalonate semialdehyde + CoA + NAD+ <=> Propanoyl-CoA + CO2 + NADH + H+ (R00935, EC 1.2.1.27). Catalysed by malonate-semialdehyde dehydrogenase (acetylating) / methylmalonate-semialdehyde dehydrogenase: EUU25_16155.
- Succinate <=> Succinyl-CoA. ATP + Succinate + CoA <=> ADP + Orthophosphate + Succinyl-CoA (R00405, EC 6.2.1.5). Catalysed by succinyl-CoA synthetase alpha subunit: sucD (EUU25_12495); succinyl-CoA synthetase beta subunit: EUU25_11805.

[Modules complete in this genome]
- Propanoyl-CoA metabolism, propanoyl-CoA => succinyl-CoA (M00741)
